# Tryptophan metabolism - Sphaerochaeta globosa
KEGG pathway sbu00380
Organism: Sphaerochaeta globosa (Prokaryotes > Bacteria > Spirochaetota > Sphaerochaeta)
Derived from the reference map by orthology, which does not show that the pathway is active here.
Class: Metabolism > Amino acid metabolism

Reactions:
  3-Hydroxyanthranilate => Cinnavalininate. 2 3-Hydroxyanthranilate + 4 Oxygen <=> Cinnavalininate + 2 Superoxide + 2 Hydrogen peroxide + 2 H+ (R02670, EC 1.11.1.6). Catalysed by catalase: SpiBuddy_1521.
  Indole-3-acetaldehyde => Indole-3-acetate. Indole-3-acetaldehyde + NAD+ + H2O <=> Indole-3-acetate + NADH + H+ (R02678, EC 1.2.1.3). Catalysed by aldehyde dehydrogenase (NAD+): SpiBuddy_1246.
  2-Oxoadipate => Glutaryl-CoA. 2-Oxoadipate + CoA + NAD+ <=> Glutaryl-CoA + CO2 + NADH + H+ (R01933, EC 1.2.1.-). Catalysed by dihydrolipoyl dehydrogenase: SpiBuddy_2225, SpiBuddy_2476.
  Acetoacetyl-CoA => Acetyl-CoA. 2 Acetyl-CoA <=> CoA + Acetoacetyl-CoA (R00238, EC 2.3.1.9). Catalysed by acetyl-CoA C-acetyltransferase: SpiBuddy_2603.
  5-Hydroxyindoleacetaldehyde => 5-Hydroxyindoleacetate. 5-Hydroxyindoleacetaldehyde + NAD+ + H2O <=> 5-Hydroxyindoleacetate + H+ + NADH (R04903, EC 1.2.1.3). Catalysed by aldehyde dehydrogenase (NAD+): SpiBuddy_1246.
